Gluconeogenesis in Flavobacterium commune

Class: Carbohydrate biosynthesis. Proteins placed by automatic annotation (unreviewed entries).

Member: glucose-6-phosphate isomerase (EC 5.3.1.9). Genes: pgi (BIW12_07370, A0A1D9P9P1)
  alpha-D-glucose 6-phosphate = beta-D-fructose 6-phosphate [RHEA:11816]
Member: triose-phosphate isomerase (EC 5.3.1.1). Genes: tpiA (BIW12_15345, A0A1D9PDM2)
  D-glyceraldehyde 3-phosphate = dihydroxyacetone phosphate [RHEA:18585]
Member: phosphoenolpyruvate carboxykinase (ATP) (EC 4.1.1.49). Genes: pckA (BIW12_08705, A0A1D9PBL7)
  oxaloacetate + ATP = phosphoenolpyruvate + ADP + CO2 [RHEA:18617]
